Organism: Rhinolophus ferrumequinum. Proteins placed by automatic annotation (unreviewed entries).

Other members. Genes: PHKA1 (A0A671DGX9), PHKA2 (A0A671ES17), PHKB (A0A671F8X8)

Pathway: glycogen metabolism (glycan biosynthesis) in Rhinolophus ferrumequinum.
